Nucleotide Salvage Pathway in Azotobacter vinelandii CA
Subsystem of EMBL GEMs Azotobacter vinelandii CA, a genome-scale metabolic model of Azotobacter vinelandii CA. It holds 99 reactions and 63 genes.
The model file names no subsystems; reactions are grouped by the subsystem or pathway that their identifiers have in BiGG, VMH, KEGG or MetaCyc, so a group may be only a fragment of its pathway.

reaction | equation | compartment | EC | gene rule | PMID
ADK1: Adenylate kinase | AMP + ATP <-> 2 ADP | cytosol | 2.7.4.3 | adk | -
ADNCYC: Adenylate cyclase | ATP -> CAMP + Diphosphate | cytosol | 4.6.1.1 | ACZ5DL_RS12705 or ACZ5DL_RS08300 | -
PDE1: 3',5'-cyclic-nucleotide phosphodiesterase | CAMP + H2O -> AMP + H+ | cytosol | 3.1.4.53 | WP_012701095.1 or ACZ5DL_RS23985 | -
AMPN: AMP nucleosidase | AMP + H2O -> Adenine + Alpha-D-Ribose 5-phosphate | cytosol | 3.2.2.4 | amn | -
ADD: Adenine deaminase | Adenine + H+ + H2O -> Hypoxanthine + Ammonium | cytosol | 3.5.4.2 | ACZ5DL_RS18425 | -
HXAND: Hypoxanthine dehydrogenase | H2O + Hypoxanthine + Nicotinamide adenine dinucleotide -> H+ + Nicotinamide adenine dinucleotide - reduced + Xanthine | cytosol | 1.17.1.4 | ACZ5DL_RS11570 or ACZ5DL_RS06985 or ACZ5DL_RS06975 or (xdhB and WP_012700819.1) | -
XAND: Xanthine dehydrogenase | H2O + Nicotinamide adenine dinucleotide + Xanthine -> H+ + Nicotinamide adenine dinucleotide - reduced + Urate | cytosol | 1.17.1.4 | ACZ5DL_RS11570 or ACZ5DL_RS06985 or ACZ5DL_RS06975 or (xdhB and WP_012700819.1) | -
XPPT: Xanthine phosphoribosyltransferase | 5-Phospho-alpha-D-ribose 1-diphosphate + Xanthine -> Diphosphate + Xanthosine 5'-phosphate | cytosol | 2.4.2.8 | ACZ5DL_RS01025 | -
NTD10: 5'-nucleotidase (XMP) | H2O + Xanthosine 5'-phosphate -> Phosphate + Xanthosine | cytosol | 3.1.3.5 | surE | -
XTSNH: Xanthosine hydrolase | H2O + Xanthosine -> D-Ribose + Xanthine | cytosol | 3.2.2.1 | - | -
HXPRT: Hypoxanthine phosphoribosyltransferase (Hypoxanthine) | Hypoxanthine + 5-Phospho-alpha-D-ribose 1-diphosphate -> IMP + Diphosphate | cytosol | 2.4.2.8 | ACZ5DL_RS04220 | -
NTD11: 5'-nucleotidase (IMP) | H2O + IMP -> Inosine + Phosphate | cytosol | 3.1.3.5 | surE | -
INSK: Insosine kinase | ATP + Inosine -> ADP + H+ + IMP | cytosol | 2.7.1.73 | - | -
PUNP6: Purine-nucleoside phosphorylase (Deoxyinosine) | Deoxyinosine + Phosphate <-> 2-Deoxy-D-ribose 1-phosphate + Hypoxanthine | cytosol | 2.4.2.4 | - | -
DURIPP: Deoxyuridine phosphorylase | Deoxyuridine + Phosphate <-> 2-Deoxy-D-ribose 1-phosphate + Uracil | cytosol | 2.4.2.4 | - | -
PYROX: Pyrimidine oxygenase | H+ + Nicotinamide adenine dinucleotide - reduced + O2 + Uracil -> Nicotinamide adenine dinucleotide + Ureidoacrylate peracid | cytosol | - | ACZ5DL_RS16620 and ACZ5DL_RS13495 | -
URACPAH: Peroxyureidoacrylate hydrolase | H2O + Ureidoacrylate peracid -> Carbamate + H+ + Peroxyaminoacrylate | cytosol | 3.5.1.110 | - | -
CBMD: Carbamate deaminase | Carbamate + 2 H+ -> CO2 + Ammonium | cytosol | 4.2.1.104 | none (spontaneous) | -
POAACR: Peroxyaminoacrylate reductase | Nicotinamide adenine dinucleotide - reduced + Peroxyaminoacrylate -> 3-Aminoacrylate + H2O + Nicotinamide adenine dinucleotide | cytosol | - | ACZ5DL_RS22250 | -
3AMACHYD: 3-aminoacrylate hydrolase | 3-Aminoacrylate + H+ + H2O -> Malonate semialdehyde + Ammonium | cytosol | 3.5.1.- | ACZ5DL_RS19220 or ACZ5DL_RS14800 | -
UPPRT: Uracil phosphoribosyltransferase | 5-Phospho-alpha-D-ribose 1-diphosphate + Uracil -> Diphosphate + UMP | cytosol | 2.4.2.9 | pyrR or upp | -
NTD2: 5'-nucleotidase (UMP) | H2O + UMP -> Phosphate + Uridine | cytosol | 3.1.3.5 | surE or ACZ5DL_RS01120 | -
URIK1: Uridine kinase  ATPUridine | ATP + Uridine -> ADP + H+ + UMP | cytosol | 2.7.1.48 | - | -
UMPK: UMP kinase | ATP + UMP <-> ADP + UDP | cytosol | 2.7.4.4 | cmk or pyrH or ACZ5DL_RS03300 or ACZ5DL_RS03295 | -
PUNP1: Purine-nucleoside phosphorylase (Adenosine) | Adenosine + Phosphate <-> Adenine + Alpha-D-Ribose 1-phosphate | cytosol | 2.4.2.1 | WP_012700681.1 | -
AP4AS: Ap4A synthetase | 2 ATP + H+ -> P1,P4-Bis(5'-adenosyl) tetraphosphate + Diphosphate | cytosol | 2.7.7 | - | -
AP4AH: Ap4A hydrolase | P1,P4-Bis(5'-adenosyl) tetraphosphate + H2O -> 2 ADP + 2 H+ | cytosol | 3.6.1.41 | ACZ5DL_RS01570 | -
ATPHs: ATP amine hydrolysis (spontaneous) | ATP + H+ + H2O -> ITP + Ammonium | cytosol | 3.5.4.18 | none (spontaneous) | -
NTP10: Nucleoside-triphosphatase (ITP) | H2O + ITP -> H+ + IDP + Phosphate | cytosol | 3.6.1.5 | rsgA | -
NTPP9: Nucleoside triphosphate pyrophosphorylase (itp) | H2O + ITP -> H+ + IMP + Diphosphate | cytosol | 3.6.1.8 | rdgB | -
CSND: Cytosine deaminase | Cytosine + H+ + H2O -> Ammonium + Uracil | cytosol | 3.5.4.1 | codA or tadA | -
CYTK1: Cytidylate kinase (CMP) | ATP + CMP <-> ADP + CDP | cytosol | 2.7.4.25 | cmk | -
NDPK3: Nucleoside-diphosphate kinase (ATP:CDP) | ATP + CDP <-> ADP + CTP | cytosol | 2.7.4.6 | ndk | -
NTP5: Nucleoside-triphosphatase (CTP) | CTP + H2O -> CDP + H+ + Phosphate | cytosol | 3.6.1.5 | rsgA | -
RNDR3: Ribonucleoside-diphosphate reductase (CDP) | CDP + Reduced thioredoxin -> DCDP + H2O + Oxidized thioredoxin | cytosol | 1.17.4.1 | ACZ5DL_RS23205 or trxA or (ACZ5DL_RS08040 and ACZ5DL_RS08035) | -
CYTK2: Cytidylate kinase (dCMP) | ATP + DCMP <-> ADP + DCDP | cytosol | 2.7.4.25 | cmk | -
NDPK7: Nucleoside-diphosphate kinase (ATP:dCDP) | ATP + DCDP <-> ADP + DCTP | cytosol | 2.7.4.6 | ndk | -
DCTPD: DCTP deaminase | DCTP + H+ + H2O -> DUTP + Ammonium | cytosol | 3.5.4.13 | dcd | -
DUTPDP: DUTP diphosphatase | DUTP + H2O -> DUMP + H+ + Diphosphate | cytosol | 3.6.1.23 | dut | -
NTD1: 5'-nucleotidase (dUMP) | DUMP + H2O -> Deoxyuridine + Phosphate | cytosol | 3.1.3.89 | ACZ5DL_RS01120 | -
DURIK1: Deoxyuridine kinase (ATP:Deoxyuridine) | ATP + Deoxyuridine -> ADP + DUMP + H+ | cytosol | 2.7.1.21 | - | -
TMDS: Thymidylate synthase | DUMP + 5,10-Methylenetetrahydrofolate -> 7,8-Dihydrofolate + DTMP | cytosol | 2.1.1.45 | WP_012700464.1 or ACZ5DL_RS00910 | -
DTMPK: DTMP kinase | ATP + DTMP <-> ADP + DTDP | cytosol | 2.7.4.9 | tmk | -
NDPK4: Nucleoside-diphosphate kinase (ATP:dTDP) | ATP + DTDP <-> ADP + DTTP | cytosol | 2.7.4.6 | ndk | -
NTPP7: Nucleoside triphosphate pyrophosphorylase (dttp) | DTTP + H2O -> DTMP + H+ + Diphosphate | cytosol | 3.6.1.19 | mazG | -
NTD5: 5'-nucleotidase (dTMP) | DTMP + H2O -> Phosphate + Thymidine | cytosol | 3.1.3.89 | surE or ACZ5DL_RS01120 | -
TMDK1: Thymidine kinase (ATP:thymidine) | ATP + Thymidine -> ADP + DTMP + H+ | cytosol | 2.7.1.21 | - | -
URIDK2r: Uridylate kinase (dUMP) | ATP + DUMP <-> ADP + DUDP | cytosol | 2.7.4.9 | ACZ5DL_RS03300 or ACZ5DL_RS03295 | -
NDPK6: Nucleoside-diphosphate kinase (ATP:dUDP) | ATP + DUDP <-> ADP + DUTP | cytosol | 2.7.4.6 | ndk | -
NTPP3: Nucleoside triphosphate pyrophosphorylase (dctp) | DCTP + H2O -> DCMP + H+ + Diphosphate | cytosol | 3.6.1.65 | mazG | -
NTD3: 5'-nucleotidase (dCMP) | DCMP + H2O -> Deoxycytidine + Phosphate | cytosol | 3.1.3.89 | surE | -
NTPP4: Nucleoside triphosphate pyrophosphorylase (ctp) | CTP + H2O -> CMP + H+ + Diphosphate | cytosol | 3.6.1.8 | mazG | -
DGUNC: Diguanylate cyclase | 2 GTP -> 2 Diphosphate + Cyclic diguanosine monophosphate | cytosol | - | ACZ5DL_RS23420 or ACZ5DL_RS23395 or WP_012699494.1 or ACZ5DL_RS18250 or ACZ5DL_RS17455 or ACZ5DL_RS15190 or ACZ5DL_RS11345 or ACZ5DL_RS09945 or ACZ5DL_RS05085 or WP_012702932.1 or ACZ5DL_RS00465 | -
GTPHs: GTP amine hydrolysis (spontaneous) | GTP + H+ + H2O -> Ammonium + XTP | cytosol | - | none (spontaneous) | -
NTPP11: Nucleoside triphosphate pyrophosphorylase (xtp) | H2O + XTP -> H+ + Diphosphate + Xanthosine 5'-phosphate | cytosol | 3.6.1.66 | rdgB | -
GUACYC: Guanylate cyclase | GTP -> 3',5'-Cyclic GMP + Diphosphate | cytosol | 4.6.1.2 | ACZ5DL_RS08300 | -
PDE4: 3',5'-cyclic-nucleotide phosphodiesterase | 3',5'-Cyclic GMP + H2O -> GMP + H+ | cytosol | 3.1.4.35 | WP_012701095.1 | -
GK1: Guanylate kinase (GMP:ATP) | ATP + GMP <-> ADP + GDP | cytosol | 2.7.4.8 | gmk | -
NTD9: 5'-nucleotidase (GMP) | GMP + H2O -> Guanosine + Phosphate | cytosol | 3.1.3.5 | surE | -
GSNK: Guanosine kinase | ATP + Guanosine -> ADP + GMP + H+ | cytosol | 2.7.1.73 | - | -
GUAD: Guanine deaminase | Guanine + H+ + H2O -> Ammonium + Xanthine | cytosol | 3.5.4.3 | guaD | -
GUAPRT: Guanine phosphoribosyltransferase | Guanine + 5-Phospho-alpha-D-ribose 1-diphosphate -> GMP + Diphosphate | cytosol | 2.4.2.8 | ACZ5DL_RS04220 | -
LDGUNPD: Linear diguanylate phosphodiesterase | H2O + 5-Phosphoguanylyl(3->5)guanosine -> 2 GMP + H+ | cytosol | - | - | -
NDPK1: Nucleoside-diphosphate kinase (ATP:GDP) | ATP + GDP <-> ADP + GTP | cytosol | 2.7.4.6 | ndk | -
NDPK2: Nucleoside-diphosphate kinase (ATP:UDP) | ATP + UDP <-> ADP + UTP | cytosol | 2.7.4.6 | ndk | -
NTPP8: Nucleoside triphosphate pyrophosphorylase (utp) | H2O + UTP -> H+ + Diphosphate + UMP | cytosol | 3.6.1.8 | mazG | -
NNATr: Nicotinate-nucleotide adenylyltransferase | ATP + H+ + Nicotinate D-ribonucleotide <-> Deamino-NAD+ + Diphosphate | cytosol | 2.7.7.18 | nadD | -
NTD10pp: 5'-nucleotidase (XMP) | H2O + Xanthosine 5'-phosphate -> Phosphate + Xanthosine | periplasm | 3.1.3.5 | ACZ5DL_RS23535 | -
NTD11pp: 5'-nucleotidase (IMP) | H2O + IMP -> Inosine + Phosphate | periplasm | 3.1.3.5 | ACZ5DL_RS23535 | -
NTD2pp: 5'-nucleotidase (UMP) | H2O + UMP -> Phosphate + Uridine | periplasm | 3.1.3.5 | ACZ5DL_RS23535 | -
NTD3pp: 5'-nucleotidase (dCMP) | DCMP + H2O -> Deoxycytidine + Phosphate | periplasm | 3.1.3.89 | ACZ5DL_RS23535 | -
NTD4: 5'-nucleotidase (CMP) | CMP + H2O -> Cytidine + Phosphate | cytosol | 3.1.3.91 | surE | -
NTD4pp: 5'-nucleotidase (CMP) | CMP + H2O -> Cytidine + Phosphate | periplasm | 3.1.3.91 | ACZ5DL_RS23535 | -
NTD5pp: 5'-nucleotidase (dTMP) | DTMP + H2O -> Phosphate + Thymidine | periplasm | 3.1.3.89 | ACZ5DL_RS23535 | -
NTD6pp: 5'-nucleotidase (dAMP) | DAMP + H2O -> Deoxyadenosine + Phosphate | periplasm | 3.1.3.89 | ACZ5DL_RS23535 | -
NTD7: 5'-nucleotidase (AMP) | AMP + H2O -> Adenosine + Phosphate | cytosol | 3.1.3.5 | surE | -
ADA: Adenosine deaminase | Adenosine + H+ + H2O -> Inosine + Ammonium | cytosol | 3.5.4.4 | ACZ5DL_RS13205 | -
NTD7pp: 5'-nucleotidase (AMP) | AMP + H2O -> Adenosine + Phosphate | periplasm | 3.1.3.5 | ACZ5DL_RS23535 | -
NTD8pp: 5'-nucleotidase (dGMP) | DGMP + H2O -> Deoxyguanosine + Phosphate | periplasm | 3.1.3.89 | ACZ5DL_RS23535 | -
NTD9pp: 5'-nucleotidase (GMP) | GMP + H2O -> Guanosine + Phosphate | periplasm | 3.1.3.5 | ACZ5DL_RS23535 | -
NTP3: Nucleoside-triphosphatase (GTP) | GTP + H2O -> GDP + H+ + Phosphate | cytosol | 3.6.5.6 | rsgA | -
NTPP2: Nucleoside triphosphate pyrophosphorylase (gtp) | GTP + H2O -> GMP + H+ + Diphosphate | cytosol | 3.6.1.8 | ACZ5DL_RS17415 or mazG | -
NTPP6: Nucleoside triphosphate pyrophosphorylase (atp) | ATP + H2O -> AMP + H+ + Diphosphate | cytosol | 3.6.1.8 | mazG | -
RNDR1: Ribonucleoside-diphosphate reductase (ADP) | ADP + Reduced thioredoxin -> DADP + H2O + Oxidized thioredoxin | cytosol | 1.17.4.1 | ACZ5DL_RS23205 or trxA or (ACZ5DL_RS08040 and ACZ5DL_RS08035) | -
DADK: Deoxyadenylate kinase | ATP + DAMP <-> ADP + DADP | cytosol | 2.7.4.3 | adk or ACZ5DL_RS01545 | -
NDPK8: Nucleoside-diphosphate kinase (ATP:dADP) | ATP + DADP <-> ADP + DATP | cytosol | 2.7.4.6 | ndk | -
NTPP5: Nucleoside triphosphate pyrophosphorylase (datp) | DATP + H2O -> DAMP + H+ + Diphosphate | cytosol | 3.6.1.19 | mazG | -
NTD6: 5'-nucleotidase (dAMP) | DAMP + H2O -> Deoxyadenosine + Phosphate | cytosol | 3.1.3.89 | surE | -
DADA: Deoxyadenosine deaminase | Deoxyadenosine + H+ + H2O -> Deoxyinosine + Ammonium | cytosol | 3.5.4.4 | ACZ5DL_RS13205 | -
RNDR2: Ribonucleoside-diphosphate reductase (GDP) | GDP + Reduced thioredoxin -> DGDP + H2O + Oxidized thioredoxin | cytosol | 1.17.4.1 | ACZ5DL_RS23205 or trxA or (ACZ5DL_RS08040 and ACZ5DL_RS08035) | -
DGK1: Deoxyguanylate kinase (dGMP:ATP) | ATP + DGMP <-> ADP + DGDP | cytosol | 2.7.4.8 | gmk | -
NDPK5: Nucleoside-diphosphate kinase (ATP:dGDP) | ATP + DGDP <-> ADP + DGTP | cytosol | 2.7.4.6 | ndk | -
NTPP1: Nucleoside triphosphate pyrophosphorylase (dgtp) | DGTP + H2O -> DGMP + H+ + Diphosphate | cytosol | 3.6.1.19 | ACZ5DL_RS17415 or mazG | -
NTD8: 5'-nucleotidase (dGMP) | DGMP + H2O -> Deoxyguanosine + Phosphate | cytosol | 3.1.3.89 | surE | -
NTPTP1: Nucleoside triphosphate tripolyhydrolase | DGTP + H2O -> Deoxyguanosine + Inorganic triphosphate | cytosol | 3.1.5.1 | ACZ5DL_RS14765 | -
RNDR4: Ribonucleoside-diphosphate reductase (UDP) | Reduced thioredoxin + UDP -> DUDP + H2O + Oxidized thioredoxin | cytosol | 1.17.4.1 | ACZ5DL_RS23205 or trxA or (ACZ5DL_RS08040 and ACZ5DL_RS08035) | -
RNTR1c2: Ribonucleoside-triphosphate reductase (ATP) (flavodoxin) | ATP + 2 Flavodoxin reduced + 2 H+ -> DATP + 2 Flavodoxin semi oxidized + H2O | cytosol | - | - | -
RNTR2c: Ribonucleoside-triphosphate reductase (GTP) (flavodoxin) | GTP + Flavodoxin (reduced) - obsolete -> DGTP + H2O + Flavodoxin (oxidized) - obsolete | cytosol | - | - | -
RNTR2c2: Ribonucleoside-triphosphate reductase (GTP) (flavodoxin) | 2 Flavodoxin reduced + GTP + 2 H+ -> DGTP + 2 Flavodoxin semi oxidized + H2O | cytosol | - | - | -